Cell wall organisation > cutin and suberin > cuticular lipid formation > alkane-forming pathway > mid-chain alkane hydroxylase (MAH1)
Arabidopsis thaliana, MapMan bin assignment (PLAZA 5.0)

Identifier: 21.9.1.7.2
Parent bin: Cell wall organisation > cutin and suberin > cuticular lipid formation > alkane-forming pathway

Genes assigned to this bin (1):
- CYP96A15 (cytochrome P450, family 96, subfamily A, polypeptide 15)
